Organism: Spinacia oleracea
Source: PlantRegMap
Method: promoter scan with the factor's binding motif, no further support

Genes with the motif in their promoter (801):
Sp_000130_rrkh, Sp_000290_rorc, Sp_000521z19, Sp_000590_cihg, Sp_000620_ojsr, Sp_000760_grig, Sp_002460_sppy, Sp_002510_jjuj, Sp_002760_uhhs, Sp_003221z108, Sp_003250_zcem, Sp_003440_gkmm, Sp_003950_grpd, Sp_004400_cjkj, Sp_005331z178, Sp_005341z271, Sp_005351z354, Sp_005351z355, Sp_005630_onzy, Sp_005800_dxse, Sp_006130_aegy, Sp_006610_cxoa, Sp_006650_tmnf, Sp_006820_cemk, Sp_006931z426,
Sp_006980_pyyh, Sp_007360_rrgt, Sp_007660_pcdn, Sp_007860_sigc, Sp_008020_rzue, Sp_008041z464, Sp_008130_jeda, Sp_008200_nuad, Sp_008780_frur, Sp_008890_jqtc, Sp_010090_kyoh, Sp_010250_tjwk, Sp_010440_mfgu, Sp_010581z550, Sp_011391z590, Sp_011870_pdpw, Sp_012481z626, Sp_013930_qwaa, Sp_013970_qrte, Sp_014260_fahd, Sp_014691z706, Sp_014730_trif, Sp_015151z708, Sp_015240_caiq, Sp_015270_ingn,
Sp_015380_pgnn, Sp_015520_qmrd, Sp_015601z722, Sp_016191z729, Sp_016611z748, Sp_016701z753, Sp_016881z757, Sp_016970_cihi, Sp_017200_ypep, Sp_017570_ahwt, Sp_018150_wxwo, Sp_018201z794, Sp_018240_sgwn, Sp_018421z798, Sp_018930_yoeo, Sp_018961z815, Sp_019480_frcj, Sp_019770_goyc, Sp_020070_xujw, Sp_020220_trsu, Sp_020231z843, Sp_020380_qzez, Sp_020980_nupd, Sp_021690_iqzf, Sp_022941z904,
Sp_022950_jkcz, Sp_023140_ktnp, Sp_023240_hcwg, Sp_023270_psqc, Sp_023341z919, Sp_023450_haww, Sp_024751z968, Sp_025140_mazi, Sp_025450_kwhf, Sp_025500_zzyt, Sp_025510_dfoi, Sp_025801z998, Sp_026770_ddmh, Sp_027600_dshj, Sp_027980_ucxp, Sp_028171z1060, Sp_028470_icpo, Sp_029110_nrhe, Sp_029261z1091, Sp_029631z1104, Sp_029910_mzch, Sp_029960_wuwk, Sp_030090_ryag, Sp_030450_eepn, Sp_030470_mrhc,
Sp_030671z1139, Sp_030810_afsm, Sp_030870_hojp, Sp_031100_djhy, Sp_031630_ytso, Sp_031990_gqio, Sp_032150_tros, Sp_033310_txcc, Sp_033350_wroo, Sp_033390_jheq, Sp_034161z1259, Sp_034161z1260, Sp_034161z1267, Sp_034161z1277, Sp_034161z1287, Sp_034820_stnf, Sp_034900_myws, Sp_034920_hsit, Sp_035200_cihk, Sp_035470_jjrg, Sp_035570_wcjk, Sp_035651z1375, Sp_035670_czfw, Sp_035810_teho, Sp_036730_cekj,
Sp_036750_moji, Sp_036850_hsfq, Sp_036950_pnze, Sp_037040_wdpn, Sp_037580_idjo, Sp_037651z1441, Sp_037700_fpmo, Sp_038150_gmst, Sp_038540_fxji, Sp_039270_eauf, Sp_040090_ikth, Sp_040200_ewfm, Sp_040910_rhaa, Sp_041560_zjad, Sp_041830_ecdd, Sp_042020_faoj, Sp_042220_mxok, Sp_043870_yxkc, Sp_044140_gkgj, Sp_044610_aymr, Sp_044810_jukg, Sp_045260_yzoj, Sp_045420_fhht, Sp_045920_ttsr, Sp_046001z1711,
Sp_046760_tswn, Sp_046960_mejx, Sp_046980_mwoo, Sp_047000_tpnx, Sp_047080_smdd, Sp_047370_jmpy, Sp_049340_pjyi, Sp_049350_sfqe, Sp_050240_ueda, Sp_051940_xunj, Sp_052080_tegj, Sp_052221z1896, Sp_052231z1897, Sp_052551z1907, Sp_052590_zopa, Sp_052600_uoni, Sp_053080_yuch, Sp_053120_jjzt, Sp_053180_jcxy, Sp_053230_wydq, Sp_054461z1979, Sp_054530_kfmj, Sp_054710_zahi, Sp_055060_jxgu, Sp_055220_hywq,
Sp_055530_kksp, Sp_056091z2024, Sp_056240_sdei, Sp_056340_iarj, Sp_056350_xcud, Sp_056510_iqpo, Sp_056551z2036, Sp_058051z2104, Sp_058331z2115, Sp_059040_hwjf, Sp_059220_tmsm, Sp_059470_zkhr, Sp_060070_kjnj, Sp_060080_sduo, Sp_060630_hupu, Sp_060860_mcer, Sp_060910_shki, Sp_061000_puiq, Sp_061950_ootu, Sp_062450_shtp, Sp_062691z2225, Sp_062840_qhca, Sp_062940_xzqd, Sp_063370_aepf, Sp_063460_ixxd,
Sp_063740_epnr, Sp_063760_cifq, Sp_064010_rigw, Sp_064020_rckn, Sp_064060_taeu, Sp_064531z2289, Sp_065400_djzn, Sp_065440_hjdq, Sp_065871z2326, Sp_066310_ioir, Sp_066340_jato, Sp_066440_dzfq, Sp_066460_qnri, Sp_067250_rfzw, Sp_067290_zmso, Sp_067300_htux, Sp_067660_ujpt, Sp_068620_asga, Sp_069070_wuue, Sp_069610_eqwd, Sp_069691z2425, Sp_070171z2442, Sp_070210_tiuu, Sp_070360_uwzc, Sp_070810_ipti,
Sp_071061z2468, Sp_071221z2478, Sp_071290_ocfk, Sp_072651z2538, Sp_072730_ycyk, Sp_072800_idme, Sp_073460_dikm, Sp_073580_gtzs, Sp_073610_hgpx, Sp_075281z2637, Sp_075451z2652, Sp_076000_peqx, Sp_076700_dapp, Sp_077110_fsdj, Sp_077351z2685, Sp_077790_mhhm, Sp_078130_rjgf, Sp_078571z2718, Sp_079210_ehxz, Sp_079350_kngz, Sp_079441z2756, Sp_079781z2771, Sp_079970_dspm, Sp_080200_mtzi, Sp_080980_uqkz,
Sp_081281z2841, Sp_081601z2865, Sp_081730_jfnu, Sp_081990_ffgm, Sp_082311z2905, Sp_082550_rgfa, Sp_083461z2965, Sp_084010_ykxt, Sp_084190_cwid, Sp_084500_wzxp, Sp_085060_arwu, Sp_085130_iaao, Sp_085230_xhfw, Sp_085540_tcdn, Sp_085690_yqci, Sp_085820_zuqu, Sp_086300_wkii, Sp_087621z3101, Sp_088440_trtr, Sp_088640_inex, Sp_089440_dhie, Sp_089470_eaxm, Sp_089610_jihi, Sp_089620_qnin, Sp_089621z3152,
Sp_090030_dppy, Sp_090130_oqtc, Sp_090300_inwe, Sp_091011z3217, Sp_091110_trnh, Sp_091310_fdse, Sp_091670_tmhj, Sp_091970_kxio, Sp_092181z3259, Sp_092311z3281, Sp_092311z3292, Sp_092520_pies, Sp_092601z3307, Sp_092670_yoxf, Sp_093050_pwuo, Sp_093320_ocme, Sp_093491z3343, Sp_094010_wprs, Sp_094260_hzoz, Sp_094340_atjx, Sp_094931z3390, Sp_095210_hpck, Sp_095270_tess, Sp_095541z3424, Sp_096100_aapr,
Sp_096190_geci, Sp_096551z3451, Sp_097050_rxdn, Sp_097220_oxuk, Sp_097250_jgor, Sp_097280_sxre, Sp_097410_tgdi, Sp_097750_nznd, Sp_097751z3513, Sp_097940_mhgu, Sp_098540_qzno, Sp_098970_smrq, Sp_099080_miwo, Sp_099470_dtyg, Sp_099810_tzes, Sp_100280_myfx, Sp_100360_meag, Sp_100601z3633, Sp_101260_ypsy, Sp_101520_mndq, Sp_101770_pjkw, Sp_101830_ajoq, Sp_102070_fnzh, Sp_102130_ppyd, Sp_102300_hoxn,
Sp_102400_ohhu, Sp_102660_tosw, Sp_103640_nrrm, Sp_103800_yxsu, Sp_103910_ncha, Sp_104100_dxkn, Sp_104871z3799, Sp_104990_ctnw, Sp_105310_rtnd, Sp_105350_ujxr, Sp_105490_sczg, Sp_105840_fewp, Sp_105890_sycg, Sp_106670_ikhh, Sp_107171z3885, Sp_107311z3958, Sp_108131z4004, Sp_108640_oxmz, Sp_108801z4039, Sp_109360_eroi, Sp_109490_mdmz, Sp_109851z4086, Sp_110600_inta, Sp_110760_ueau, Sp_110931z4130,
Sp_111420_jfzz, Sp_111470_unkk, Sp_112000_dhwu, Sp_112210_cyhg, Sp_112560_upqa, Sp_112571z4248, Sp_112891z4280, Sp_113331z4305, Sp_113390_jhen, Sp_113510_ryun, Sp_113530_ircr, Sp_113890_dcry, Sp_114250_wrmi, Sp_115141z4388, Sp_115430_soqt, Sp_115490_ugid, Sp_116440_utnr, Sp_116720_qcdm, Sp_117041z4461, Sp_117150_hnhm, Sp_117601z4469, Sp_117850_wngr, Sp_118161z4503, Sp_118171z4505, Sp_119000_usfu,
Sp_119101z4524, Sp_119150_ueiq, Sp_119360_njyx, Sp_122370_tatm, Sp_122921z4669, Sp_123430_incz, Sp_123570_mdjy, Sp_124190_zaij, Sp_124210_hdee, Sp_124381z4707, Sp_124520_uxxq, Sp_125571z4753, Sp_125590_osmk, Sp_126300_zjth, Sp_127560_yhnx, Sp_127831z4867, Sp_128170_kurc, Sp_128860_dptg, Sp_128900_wrsp, Sp_128930_zxes, Sp_129370_rtwy, Sp_129450_xnwy, Sp_129560_ytqz, Sp_129790_sdim, Sp_130290_guxa,
Sp_130830_yhpy, Sp_131111z4995, Sp_131141z4996, Sp_131150_agxk, Sp_131201z4998, Sp_131280_urwg, Sp_131321z5006, Sp_131770_kjjj, Sp_132571z5055, Sp_132981z5068, Sp_133270_isad, Sp_133290_ycau, Sp_133320_kghg, Sp_134380_jpoz, Sp_134500_teyp, Sp_135670_kuxa, Sp_136270_gdye, Sp_136650_fnef, Sp_136660_mruh, Sp_136831z5229, Sp_137060_gcsr, Sp_137300_ruhx, Sp_137350_imss, Sp_137550_jixc, Sp_137670_iuqf,
Sp_138220_udyu, Sp_138260_jffc, Sp_138420_duhm, Sp_138501z5299, Sp_138600_dhjd, Sp_138620_tjyh, Sp_139131z5322, Sp_139221z5325, Sp_139811z5346, Sp_139811z5347, Sp_140200_gwti, Sp_140300_pyff, Sp_140340_njja, Sp_141220_mhgf, Sp_142180_xuir, Sp_142820_qfpg, Sp_143220_hqnn, Sp_143260_hamy, Sp_143940_hoya, Sp_144030_gwci, Sp_144120_axjq, Sp_144571z5602, Sp_144860_ytxi, Sp_145640_sxzo, Sp_146070_psaz,
Sp_146140_hytj, Sp_146400_pztt, Sp_147820_pwmt, Sp_148211z5773, Sp_148270_soxi, Sp_148810_tkkt, Sp_148890_cyyf, Sp_149150_iaof, Sp_149380_imeq, Sp_149390_nywk, Sp_149710_arqj, Sp_149961z5894, Sp_150260_wzmj, Sp_151120_cdmd, Sp_151310_jhfs, Sp_151341z5951, Sp_151601z5963, Sp_151650_uats, Sp_151671z5967, Sp_151770_yzaf, Sp_152170_wfqt, Sp_153120_dtzj, Sp_153321z6051, Sp_153420_qham, Sp_153540_hitc,
Sp_153901z6078, Sp_154620_yoto, Sp_154811z6122, Sp_154880_odzx, Sp_154951z6175, Sp_155331z6195, Sp_155730_itzi, Sp_156101z6239, Sp_156160_zhjk, Sp_156190_wwiu, Sp_156250_crmm, Sp_156360_eozj, Sp_156420_nqee, Sp_156530_jfmn, Sp_156681z6295, Sp_157161z6322, Sp_157910_nwto, Sp_157940_acdw, Sp_158150_yjnh, Sp_158570_xodh, Sp_158811z6462, Sp_158811z6501, Sp_159370_mxed, Sp_160590_yzqk, Sp_160601z6614,
Sp_161780_fmti, Sp_161890_ozwn, Sp_162450_ttyt, Sp_162510_guxs, Sp_162670_hzuh, Sp_163170_knpf, Sp_163830_wcja, Sp_164050_jmpr, Sp_164200_iuiw, Sp_164291z6925, Sp_164291z6926, Sp_164301z6954, Sp_164610_dect, Sp_164781z7006, Sp_164781z7007, Sp_164781z7028, Sp_164801z7050, Sp_164801z7076, Sp_164801z7096, Sp_164880_uztw, Sp_165200_dsts, Sp_165290_pzfz, Sp_165370_eypy, Sp_165581z7169, Sp_165851z7202,
Sp_166020_iiem, Sp_166110_meny, Sp_166190_ogsf, Sp_166201z7245, Sp_166211z7248, Sp_166650_kasg, Sp_166690_rddc, Sp_167120_qjee, Sp_167471z7347, Sp_167650_prcu, Sp_168220_ncnu, Sp_168330_neri, Sp_169260_jaof, Sp_169531z7434, Sp_169650_knhs, Sp_169790_ixyo, Sp_169800_akwn, Sp_169990_uznq, Sp_170010_wtkj, Sp_170120_soui, Sp_170280_hqto, Sp_170300_mfry, Sp_171501z7601, Sp_171651z7627, Sp_171651z7630,
Sp_171651z7652, Sp_171811z7671, Sp_172061z7692, Sp_172260_ueis, Sp_172400_yqqr, Sp_173040_geww, Sp_173240_ydtd, Sp_173471z7780, Sp_173561z7786, Sp_173561z7789, Sp_173830_wksr, Sp_174021z7851, Sp_174021z7867, Sp_174220_zhys, Sp_174501z7902, Sp_174701z7915, Sp_175020_iahe, Sp_175221z7960, Sp_175400_pkwp, Sp_176000_geaq, Sp_176041z7994, Sp_176041z8009, Sp_176190_wrja, Sp_176330_xtzo, Sp_176341z8034,
Sp_176380_qhwr, Sp_176660_stff, Sp_176851z8061, Sp_176880_swqf, Sp_177040_pegd, Sp_177080_kpni, Sp_178351z8146, Sp_178360_wjwf, Sp_178490_cdsd, Sp_179240_sngy, Sp_179681z8234, Sp_179890_rtwu, Sp_179931z8253, Sp_180020_fkus, Sp_180620_shas, Sp_180911z8400, Sp_180961z8406, Sp_180971z8407, Sp_181150_zuah, Sp_181221z8418, Sp_181351z8423, Sp_181750_mdym, Sp_182200_cnrn, Sp_182580_xrot, Sp_182810_rnks,
Sp_183131z8627, Sp_183131z8628, Sp_183730_pucs, Sp_183981z8753, Sp_183981z8754, Sp_184121z8838, Sp_184121z8854, Sp_184121z8865, Sp_184540_kwch, Sp_184740_ksfi, Sp_184900_gioj, Sp_184960_ryak, Sp_185120_gwne, Sp_185201z8969, Sp_185281z8970, Sp_185750_ftti, Sp_185860_dofr, Sp_186040_widp, Sp_187220_zcpw, Sp_187221z9144, Sp_187890_mrdo, Sp_187941z9181, Sp_187941z9189, Sp_187941z9195, Sp_187970_zcjr,
Sp_188171z9249, Sp_188371z9263, Sp_188650_njsy, Sp_188720_fzed, Sp_188740_jwuk, Sp_189500_shtm, Sp_189731z9481, Sp_189991z9553, Sp_190351z9608, Sp_190351z9613, Sp_190361z9621, Sp_190361z9622, Sp_190821z9683, Sp_191030_yfrd, Sp_191140_xfrg, Sp_191681z9748, Sp_192441z9821, Sp_192441z9822, Sp_192441z9826, Sp_192471z9872, Sp_192471z9877, Sp_192471z9883, Sp_192481z9884, Sp_192510_wqeu, Sp_192850_ozxa,
Sp_192860_exyc, Sp_193111z9953, Sp_193240_sogr, Sp_193781z10016, Sp_194711z10099, Sp_194811z10142, Sp_195480_aeyq, Sp_195631z10230, Sp_195631z10231, Sp_195631z10235, Sp_195890_gqok, Sp_195910_nzjj, Sp_196261z10354, Sp_196731z10392, Sp_197351z10460, Sp_197551z10550, Sp_197551z10551, Sp_197720_oynz, Sp_197900_mixi, Sp_197931z10603, Sp_198051z10620, Sp_198051z10622, Sp_198781z10697, Sp_199030_hfxx, Sp_199041z10736,
Sp_199051z10749, Sp_199051z10751, Sp_199130_jmta, Sp_199410_irgg, Sp_199460_xpde, Sp_199581z10852, Sp_199581z10853, Sp_199581z10866, Sp_199591z10882, Sp_199920_tsdo, Sp_199970_wesy, Sp_199991z10966, Sp_200140_rcgr, Sp_200511z11009, Sp_200911z11038, Sp_201260_duwq, Sp_201300_memj, Sp_201360_tsxf, Sp_201540_eyks, Sp_201830_qosc, Sp_202260_nmdf, Sp_202310_fcai, Sp_202730_niqq, Sp_202921z11287, Sp_202931z11464,
Sp_203101z11505, Sp_203101z11506, Sp_203160_fyzr, Sp_203420_grcc, Sp_203670_kzwu, Sp_203960_yssy, Sp_203971z11661, Sp_204400_aegm, Sp_204411z11720, Sp_204421z11749, Sp_204810_kwsc, Sp_204870_rxmr, Sp_205070_ddui, Sp_205171z11900, Sp_205370_hreu, Sp_205550_yngr, Sp_205571z11937, Sp_205690_wjat, Sp_205960_pohf, Sp_206041z12001, Sp_206260_iixc, Sp_206620_godp, Sp_207080_zzcx, Sp_207821z12419, Sp_207841z12440,
Sp_207981z12471, Sp_208001z12482, Sp_208001z12483, Sp_208041z12657, Sp_208071z12832, Sp_208201z13162, Sp_208211z13223, Sp_208211z13224, Sp_208211z13231, Sp_208211z13241, Sp_208211z13242, Sp_208211z13270, Sp_208231z13320, Sp_208231z13339, Sp_208231z13378, Sp_208231z13400, Sp_208231z13423, Sp_208231z13424, Sp_208231z13436, Sp_208251z13501, Sp_208251z13530, Sp_208251z13531, Sp_208261z13622, Sp_208261z13638, Sp_208261z13639,
Sp_208261z13642, Sp_208351z13753, Sp_208351z13756, Sp_208351z13771, Sp_208391z13824, Sp_208391z13847, Sp_208391z13879, Sp_208441z13964, Sp_208491z14184, Sp_208571z14347, Sp_208571z14395, Sp_208571z14396, Sp_208611z14610, Sp_208731z14814, Sp_208741z14823, Sp_208741z14827, Sp_208771z14887, Sp_208781z14938, Sp_208781z14945, Sp_208781z14965, Sp_208781z14966, Sp_208781z15000, Sp_208801z15104, Sp_208801z15119, Sp_208801z15120,
Sp_208801z15148, Sp_208811z15158, Sp_208821z15234, Sp_208951z15468, Sp_208971z15515, Sp_208971z15516, Sp_208971z15528, Sp_208981z15535, Sp_209010_wcui, Sp_209031z15615, Sp_209061z15665, Sp_209241z15983, Sp_209581z16345, Sp_209801z16578, Sp_209881z16652, Sp_209981z16729, Sp_210021z16780, Sp_210021z16786, Sp_210211z16855, Sp_211941z17767, Sp_211990_qsxc, Sp_212250_efqh, Sp_212580_iwmt, Sp_212690_gsoc, Sp_213140_oifa,
Sp_216550_jjiu

Regulon: Sp_061760_atuk targets
